Organism: Shinella granuli. Proteins placed by automatic annotation (unreviewed entries).

Member: ribonucleoside-diphosphate reductase (EC 1.17.4.1). Genes: EV665_1674 (A0A4R2BR55), EV665_113133 (A0A4R2CK93), EV665_113132 (A0A4R2CKA5), EV665_1661 (A0A4V2REV4)
  a 2'-deoxyribonucleoside 5'-diphosphate + [thioredoxin]-disulfide + H2O = a ribonucleoside 5'-diphosphate + [thioredoxin]-dithiol [RHEA:23252]

Pathway: DNA replication (genetic information processing) in Shinella granuli.
